Protein biosynthesis > translation initiation > eIF2A-eIF5B initiator tRNA carrier complex
Vaccinium macrocarpon, MapMan bin assignment (PLAZA 5.0)

Identifier: 17.4.3
Parent bin: Protein biosynthesis > translation initiation
Child terms with annotated genes: Protein biosynthesis > translation initiation > eIF2A-eIF5B initiator tRNA carrier complex > component eIF2A (1)

Protein biosynthesis > translation initiation > eIF2A-eIF5B initiator tRNA carrier complex > component eIF2A (1):
vmacro09048
